Target: Ckap5
Organism: Mus musculus (translated from human by orthology)
Identifier: K3W4R5

Regulation collected from pathway and interaction resources:
- Atr acts on Ckap5 [SPIKE; PMID 17478428]
- E2f4 (Transcription factor E2F4) regulates transcription of Ckap5 [HTRIdb, PAZAR, ReMap, DoRothEA confidence B; PMID 17531812]
- Foxp3 (Forkhead box protein P3) regulates transcription of Ckap5 [HTRIdb; PMID 20554955]
- Binding partners, no direction known: Abl1 [DOMINO, SPIKE; PMID 17474147]; Aurka [HPRD, SPIKE, Wang; PMID 14603251, 17145710]; Ckap5 [HINT, HPRD; PMID 24966168, 11903063]; Fyn [DOMINO, SPIKE; PMID 17474147]; Nck1 [DOMINO, SPIKE; PMID 17474147]; Pik3r1 [DOMINO, SPIKE; PMID 17474147]; Plcg1 [DOMINO, InnateDB, SPIKE; PMID 17474147]; Ptprn2 [HPRD, SPIKE; PMID 12421765, 17145710]; Slain2 [HINT, IntAct; PMID 26496610, 30217970, 33961781, 35271311]; Src [DOMINO, SPIKE; PMID 17474147]; Tacc1 [HINT, IntAct, Lit-BM-17, SPIKE; PMID 11903063, 14603251, 26496610, 33961781, 17145710]; Tacc3 [HINT, IntAct, Wang; PMID 21297582, 26496610, 33961781]